One subsystem of Path2Models BMID000000141714, a genome-scale metabolic model of Anoxybacillus flavithermus (strain DSM 21510 / WK1): 2 reactions and 4 genes.
The model assigns no subsystems; reactions are grouped by the KEGG pathway of their KEGG reaction, so a group may be only a fragment of its pathway. Arrows are two-way because the pipeline did not curate directions.

reaction | equation | compartment | EC | gene rule | PMID
L-tyrosine:2-oxoglutarate aminotransferase | 2-oxoglutarate + L-tyrosine zwitterion <-> 3-(4-hydroxyphenyl)pyruvate + L-glutamate | intracellular | 2.6.1.1, 2.6.1.5, 2.6.1.57, 2.6.1.9 | AFLV_RS06040 or hisC | -
Prephenate:NAD+ oxidoreductase(decarboxylating) | prephenate + NAD(+) <-> NADH(2-) + CO(2) + 3-(4-hydroxyphenyl)pyruvate | intracellular | 1.3.1.12, 1.3.1.43, 1.3.1.52 | AFLV_RS05920 or MetaCyc_GHEO_1183_MONOMER | -

Subsystem: Novobiocin biosynthesis